# Glycolysis / Gluconeogenesis - Legionella geestiana
KEGG pathway lgt00010
Organism: Legionella geestiana (Prokaryotes > Bacteria > other Gammaproteobacteria > Legionella)
The steps and any description are KEGG's general ones. This genome's genes are matched to them by orthology.
Class: Metabolism > Carbohydrate metabolism

Glycolysis is the process of converting glucose into pyruvate and generating small amounts of ATP (energy) and NADH (reducing power). It is a central pathway that produces important precursor metabolites: six-carbon compounds of glucose-6P and fructose-6P and three-carbon compounds of glycerone-P, glyceraldehyde-3P, glycerate-3P, phosphoenolpyruvate, and pyruvate. Acetyl-CoA, another important precursor metabolite, is produced by oxidative decarboxylation of pyruvate. When the enzyme genes of this pathway are examined in completely sequenced genomes, the reaction steps of three-carbon compounds from glycerone-P to pyruvate form a conserved core module, which is found in almost all organisms and which sometimes contains operon structures in bacterial genomes. Gluconeogenesis is a synthesis pathway of glucose from noncarbohydrate precursors. It is essentially a reversal of glycolysis with minor variations of alternative paths.

Pyruvate oxidation, pyruvate => acetyl-CoA (module M00307, complete in this genome):
(1) Pyruvate + Thiamin diphosphate => 2-(alpha-Hydroxyethyl)thiamine diphosphate. Pyruvate + Thiamin diphosphate <=> 2-(alpha-Hydroxyethyl)thiamine diphosphate + CO2 (R00014, EC 1.2.4.1). Catalysed by pyruvate dehydrogenase E1 component: aceE (E4T54_00965).
(2) 2-(alpha-Hydroxyethyl)thiamine diphosphate + Enzyme N6-(lipoyl)lysine <=> [Dihydrolipoyllysine-residue acetyltransferase] S-acetyldihydrolipoyllysine + Thiamin diphosphate (R03270, EC 1.2.4.1). Catalysed by pyruvate dehydrogenase E1 component: aceE.
(3) [Dihydrolipoyllysine-residue acetyltransferase] S-acetyldihydrolipoyllysine <=> Acetyl-CoA + Enzyme N6-(dihydrolipoyl)lysine. Acetyl-CoA + Enzyme N6-(dihydrolipoyl)lysine <=> CoA + [Dihydrolipoyllysine-residue acetyltransferase] S-acetyldihydrolipoyllysine (R02569, EC 2.3.1.12). Catalysed by pyruvate dehydrogenase E2 component (dihydrolipoyllysine-residue acetyltransferase): aceF (E4T54_00960).
- Alternative to steps 1-3: Pyruvate => Acetyl-CoA. Pyruvate + CoA + NAD+ <=> Acetyl-CoA + CO2 + NADH + H+ (R00209, EC 1.2.1.104). Catalysed by pyruvate dehydrogenase E1 component: aceE; dihydrolipoyl dehydrogenase: lpdA (E4T54_00955); pyruvate dehydrogenase E2 component (dihydrolipoyllysine-residue acetyltransferase): aceF. Alternatively: 2 Reduced ferredoxin + Acetyl-CoA + CO2 + 2 H+ <=> 2 Oxidized ferredoxin + Pyruvate + CoA (R01196, EC 1.2.7.11). Catalysed by 2-oxoglutarate/2-oxoacid ferredoxin oxidoreductase subunit alpha: E4T54_10910; 2-oxoglutarate/2-oxoacid ferredoxin oxidoreductase subunit beta: E4T54_10915.
(4) Enzyme N6-(dihydrolipoyl)lysine <=> Enzyme N6-(lipoyl)lysine. Enzyme N6-(dihydrolipoyl)lysine + NAD+ <=> Enzyme N6-(lipoyl)lysine + NADH + H+ (R07618, EC 1.8.1.4). Catalysed by dihydrolipoyl dehydrogenase: lpdA.

Glycolysis (Embden-Meyerhof pathway), glucose => pyruvate (module M00001, partly present):
(1) alpha-D-Glucose => alpha-D-Glucose 6-phosphate. Reaction R01786 or R02189 or R09085. No gene is listed for this step.
(2) alpha-D-Glucose 6-phosphate <=> D-Fructose 6-phosphate (R13199, EC 5.3.1.9). Catalysed by glucose-6-phosphate isomerase: E4T54_02660.
(3) D-Fructose 6-phosphate => D-Fructose 1,6-bisphosphate. ATP + D-Fructose 6-phosphate <=> ADP + D-Fructose 1,6-bisphosphate (R00756, EC 2.7.1.11). Catalysed by ATP-dependent phosphofructokinase / diphosphate-dependent phosphofructokinase: E4T54_04555.
(4) D-Fructose 1,6-bisphosphate <=> Glycerone phosphate + D-Glyceraldehyde 3-phosphate (R01068, EC 4.1.2.13). Catalysed by fructose-bisphosphate aldolase, class I: E4T54_03860.
(5) Glycerone phosphate <=> D-Glyceraldehyde 3-phosphate. D-Glyceraldehyde 3-phosphate <=> Glycerone phosphate (R01015, EC 5.3.1.1). Catalysed by triosephosphate isomerase (TIM): E4T54_04770.
(6) D-Glyceraldehyde 3-phosphate <=> 3-Phospho-D-glyceroyl phosphate. D-Glyceraldehyde 3-phosphate + Orthophosphate + NAD+ <=> 3-Phospho-D-glyceroyl phosphate + NADH + H+ (R01061, EC 1.2.1.12). Catalysed by glyceraldehyde 3-phosphate dehydrogenase (phosphorylating): gap (E4T54_06700).
(7) 3-Phospho-D-glyceroyl phosphate <=> 3-Phospho-D-glycerate. ATP + 3-Phospho-D-glycerate <=> ADP + 3-Phospho-D-glyceroyl phosphate (R01512, EC 2.7.2.3). Catalysed by phosphoglycerate kinase: E4T54_06695.
(8) 3-Phospho-D-glycerate <=> 2-Phospho-D-glycerate. 2-Phospho-D-glycerate <=> 3-Phospho-D-glycerate (R01518, EC 5.4.2.11, 5.4.2.12). Catalysed by 2,3-bisphosphoglycerate-dependent phosphoglycerate mutase: E4T54_09590; 2,3-bisphosphoglycerate-independent phosphoglycerate mutase: E4T54_09620.
(9) 2-Phospho-D-glycerate <=> Phosphoenolpyruvate. 2-Phospho-D-glycerate <=> Phosphoenolpyruvate + H2O (R00658, EC 4.2.1.11). Catalysed by enolase 1/2/3: E4T54_06795.
(10) Phosphoenolpyruvate => Pyruvate. Reaction R00200. No gene is listed for this step.

Further reactions:
- alpha-D-Glucose 6-phosphate <=> beta-D-Glucose 6-phosphate (R02739, EC 5.3.1.9). Catalysed by glucose-6-phosphate isomerase: E4T54_02660.
- alpha-D-Glucose 6-phosphate <=> beta-D-Fructose 6-phosphate (R02740, EC 5.3.1.9). Catalysed by glucose-6-phosphate isomerase: E4T54_02660.
- D-Fructose 6-phosphate <=> D-Fructose 1,6-bisphosphate. Diphosphate + D-Fructose 6-phosphate <=> Orthophosphate + D-Fructose 1,6-bisphosphate (R00764, EC 2.7.1.90). Catalysed by ATP-dependent phosphofructokinase / diphosphate-dependent phosphofructokinase: E4T54_04555.
- Pyruvate <=> Phosphoenolpyruvate. ATP + Pyruvate + H2O <=> AMP + Phosphoenolpyruvate + Orthophosphate (R00199, EC 2.7.9.2). Catalysed by pyruvate, water dikinase: ppsA (E4T54_10255).
- Acetate => Acetyl-CoA. ATP + Acetate + CoA <=> AMP + Diphosphate + Acetyl-CoA (R00235, EC 6.2.1.1). Catalysed by acetyl-CoA synthetase: acs (E4T54_06650).
- Ethanol <=> Acetaldehyde. Ethanol + NADP+ <=> Acetaldehyde + NADPH + H+ (R00746, EC 1.1.1.2). Catalysed by alcohol dehydrogenase (NADP+): E4T54_05250.
- D-Glucose 1-phosphate <=> alpha-D-Glucose 6-phosphate (R00959, EC 5.4.2.2). Catalysed by phosphomannomutase / phosphoglucomutase: E4T54_09645.

Modules complete in this genome:
- Pyruvate oxidation, pyruvate => acetyl-CoA (M00307)
